Iron uptake and transport in root vascular system

Organism: Selaginella moellendorffii
Source: Plant Reactome R-SMO-9025727; GO: iron ion transport (GO:0006826)

Inferred computationally, by protein orthology, from the curated rice pathway; names of forms and residue numbers follow that pathway's proteins.

Part of: Response to iron deficiency

Steps (the source gives no order):

Step 1: DMA efflux mediated by TOM1
Reaction: 2'-deoxymugineic acid [cytosol] → 2'-deoxymugineic acid [extracellular region]
Catalyst: Homologues of TOM2 [plasma membrane], transmembrane transporter activity
Where:
  Homologues of TOM2 = any of LOC9631827, LOC9632390, SELMODRAFT_184037, LOC9649420, LOC9651574, LOC9651573, LOC9631828, SELMODRAFT_164091, LOC9640695, LOC9640696, LOC9639964, LOC9646134, LOC9658005
Follows, from another pathway: Synthesis of DMA (in Mugineic acid biosynthesis)

Step 2: Fe(II) influx through NRAMP1 membrane transporter
Reaction: Fe2+ [extracellular region] → Fe2+ [cytosol]
Catalyst: Homologues of NRAMP1 [plasma membrane], iron ion transmembrane transporter activity
Where:
  Homologues of NRAMP1 = any of LOC9633711, LOC9653087, LOC9638265, LOC9652403, LOC9633708, LOC9662591, LOC9653080, LOC9653084

Step 3: DMA efflux mediated by TOM2
Reaction: 2'-deoxymugineic acid [cytosol] → 2'-deoxymugineic acid [extracellular region]
Catalyst: Homologues of TOM2 [plasma membrane], transmembrane transporter activity
Follows, from another pathway: Synthesis of DMA (in Mugineic acid biosynthesis)

Participating genes (21): LOC9631827, LOC9631828, LOC9632390, LOC9633708, LOC9633711, LOC9638265, LOC9639964, LOC9640695, LOC9640696, LOC9646134, LOC9649420, LOC9651573, LOC9651574, LOC9652403, LOC9653080, LOC9653084, LOC9653087, LOC9658005, LOC9662591, SELMODRAFT_164091, SELMODRAFT_184037